Cysteine and methionine metabolism - Prevotella bivia
KEGG pathway pbiv00270
Organism: Prevotella bivia (Prokaryotes > Bacteria > Bacteroidota > Prevotella)
Derived from the reference map by orthology, which does not show that the pathway is active here.
Class: Metabolism > Amino acid metabolism

Cysteine and methionine are sulfur-containing amino acids. Cysteine is synthesized from serine through different pathways in different organism groups. In bacteria and plants, cysteine is converted from serine (via acetylserine) by transfer of hydrogen sulfide. In animals, methionine-derived homocysteine is used as sulfur source and its condensation product with serine (cystathionine) is converted to cysteine. Cysteine is metabolized to pyruvate in multiple routes. Methionine is an essential amino acid, which animals cannot synthesize. In bacteria and plants, methionine is synthesized from aspartate. S-Adenosylmethionine (SAM), synthesized from methionine and ATP, is a methyl group donor in many important transfer reactions including DNA methylation for regulation of gene expression. SAM may also be used to regenerate methionine in the methionine salvage pathway.

Cysteine biosynthesis, serine => cysteine (module M00021, complete in this genome)
Step 1: L-Serine <=> O-Acetyl-L-serine. L-Serine + Acetyl-CoA <=> O-Acetyl-L-serine + CoA (R00586, EC 2.3.1.30). Catalysed by serine O-acetyltransferase: QP022_06640.
Step 2: O-Acetyl-L-serine + Hydrogen sulfide => L-Cysteine. O-Acetyl-L-serine + Hydrogen sulfide <=> L-Cysteine + Acetate (R00897, EC 2.5.1.47). Catalysed by cysteine synthase: cysK (QP022_09250).

Methionine biosynthesis, aspartate => homoserine => methionine (module M00017, partly present)
Step 1: L-Aspartate => 4-Phospho-L-aspartate. ATP + L-Aspartate <=> ADP + 4-Phospho-L-aspartate (R00480, EC 2.7.2.4). Catalysed by aspartate kinase: QP022_07130; bifunctional aspartokinase / homoserine dehydrogenase 1: thrA (QP022_06490).
Step 2: 4-Phospho-L-aspartate => L-Aspartate 4-semialdehyde. L-Aspartate 4-semialdehyde + Orthophosphate + NADP+ <=> 4-Phospho-L-aspartate + NADPH + H+ (R02291, EC 1.2.1.11). Catalysed by aspartate-semialdehyde dehydrogenase: QP022_03995.
Step 3: L-Aspartate 4-semialdehyde <=> L-Homoserine. L-Homoserine + NAD+ <=> L-Aspartate 4-semialdehyde + NADH + H+ (R01773, EC 1.1.1.3). Catalysed by bifunctional aspartokinase / homoserine dehydrogenase 1: thrA. Alternatively: L-Homoserine + NADP+ <=> L-Aspartate 4-semialdehyde + NADPH + H+ (R01775, EC 1.1.1.3). Catalysed by bifunctional aspartokinase / homoserine dehydrogenase 1: thrA.
Step 4: L-Homoserine <=> O-Succinyl-L-homoserine. Succinyl-CoA + L-Homoserine <=> CoA + O-Succinyl-L-homoserine (R01777, EC 2.3.1.46). Catalysed by homoserine O-succinyltransferase/O-acetyltransferase: metA (QP022_00770).
Step 5: O-Succinyl-L-homoserine => L-Cystathionine. Reaction R03260. No gene is listed for this step.
Step 6: From the product of step 3: L-Homoserine => O-Phospho-L-homoserine. Reaction R01771. No gene is listed for this step.
Step 7: O-Phospho-L-homoserine => L-Cystathionine. Reaction R13363. No gene is listed for this step.
Step 8: L-Cystathionine => L-Homocysteine. L-Cystathionine + H2O <=> L-Homocysteine + Ammonia + Pyruvate (R01286, EC 4.4.1.13). Catalysed by cysteine-S-conjugate beta-lyase: QP022_02065.
Step 9: L-Homocysteine => L-Methionine. Reaction R00946 or R04405. No gene is listed for this step.

Cysteine biosynthesis, methionine => cysteine (module M00609, partly present)
Step 1: L-Methionine => S-Adenosyl-L-methionine. Orthophosphate + Diphosphate + S-Adenosyl-L-methionine <=> ATP + L-Methionine + H2O (R00177, EC 2.5.1.6). Catalysed by S-adenosylmethionine synthetase: metK (QP022_03495).
Step 2: S-Adenosyl-L-methionine => S-Adenosyl-L-homocysteine. Reaction R10404. No gene is listed for this step.
Step 3: S-Adenosyl-L-homocysteine => S-Ribosyl-L-homocysteine. S-Adenosyl-L-homocysteine + H2O <=> S-Ribosyl-L-homocysteine + Adenine (R00194, EC 3.2.2.9). Catalysed by adenosylhomocysteine nucleosidase: QP022_08180.
Step 4: S-Ribosyl-L-homocysteine => L-Homocysteine. S-Ribosyl-L-homocysteine <=> (S)-4,5-Dihydroxypentane-2,3-dione + L-Homocysteine (R01291, EC 4.4.1.21). Catalysed by S-ribosylhomocysteine lyase: QP022_08185.
Step 5: L-Homocysteine => L-Cystathionine. Reaction R10305. No gene is listed for this step.
Step 6: L-Cystathionine <=> L-Cysteine. Reaction R01001. No gene is listed for this step.

Further reactions
  5'-Methylthioadenosine => 5-Methylthio-D-ribose. 5'-Methylthioadenosine + H2O <=> Adenine + 5-Methylthio-D-ribose (R01401, EC 3.2.2.9). Catalysed by adenosylhomocysteine nucleosidase: QP022_08180.
  5'-Methylthioadenosine => S-Methyl-5-thio-D-ribose 1-phosphate. 5'-Methylthioadenosine + Orthophosphate <=> Adenine + S-Methyl-5-thio-D-ribose 1-phosphate (R01402, EC 2.4.2.28). Catalysed by purine-nucleoside/S-methyl-5'-thioadenosine phosphorylase / adenosine deaminase: pgeF (QP022_01675).
  S-Adenosyl-L-methionine => S-Adenosyl-L-homocysteine. S-Adenosyl-L-methionine + DNA cytosine <=> S-Adenosyl-L-homocysteine + 5-Methylcytosine in DNA (R04858, EC 2.1.1.37). Catalysed by DNA (cytosine-5)-methyltransferase 1: QP022_08095, dcm (QP022_03720).
  Methanethiol => L-Methionine. O-Acetyl-L-homoserine + Methanethiol <=> L-Methionine + Acetate (R00651, EC 2.5.1.49). Catalysed by O-acetylhomoserine (thiol)-lyase: QP022_09450.
  L-Homoserine => O-Acetyl-L-homoserine. Acetyl-CoA + L-Homoserine <=> CoA + O-Acetyl-L-homoserine (R01776, EC 2.3.1.31). Catalysed by homoserine O-succinyltransferase/O-acetyltransferase: metA.
  O-Acetyl-L-homoserine => L-Homocysteine. O-Acetyl-L-homoserine + Hydrogen sulfide <=> L-Homocysteine + Acetate (R01287, EC 2.5.1.49). Catalysed by O-acetylhomoserine (thiol)-lyase: QP022_09450.
  O-Acetyl-L-homoserine => L-Homocysteine. O-Acetyl-L-homoserine + Thiosulfate + Thioredoxin + H+ <=> L-Homocysteine + Sulfite + Thioredoxin disulfide + Acetate (R02026). Catalysed by O-acetylhomoserine (thiol)-lyase: QP022_09450.
  2-Oxobutanoate <=> (S)-2-Aminobutanoate. (S)-2-Aminobutanoate + 2-Oxoglutarate <=> 2-Oxobutanoate + L-Glutamate (R10991, EC 2.6.1.42). Catalysed by branched-chain amino acid aminotransferase: QP022_04590.
  L-Cysteine <=> Pyruvate. L-Cysteine + H2O <=> Hydrogen sulfide + Pyruvate + Ammonia (R00782, EC 4.4.1.13). Catalysed by cysteine-S-conjugate beta-lyase: QP022_02065.
  3-Sulfino-L-alanine => 3-Sulfinylpyruvate. 3-Sulfino-L-alanine + 2-Oxoglutarate <=> 3-Sulfinylpyruvate + L-Glutamate (R02619, EC 2.6.1.1). Catalysed by aspartate aminotransferase: QP022_00210.
  L-Cysteine <=> Mercaptopyruvate. L-Cysteine + 2-Oxoglutarate <=> Mercaptopyruvate + Glutamate (R00896, EC 2.6.1.1). Catalysed by aspartate aminotransferase: QP022_00210.
  L-Cysteate <=> 3-Sulfopyruvate. L-Cysteate + 2-Oxoglutarate <=> 3-Sulfopyruvate + L-Glutamate (R02433, EC 2.6.1.1). Catalysed by aspartate aminotransferase: QP022_00210.
  L-Cystine => Thiocysteine. L-Cystine + H2O <=> Pyruvate + Ammonia + Thiocysteine (R02408, EC 4.4.1.13). Catalysed by cysteine-S-conjugate beta-lyase: QP022_02065.
  L-Serine => Dehydroalanine. L-Serine <=> Dehydroalanine + H2O (R00590, EC 4.3.1.17). Catalysed by L-serine dehydratase: QP022_00330.
  O-Phospho-L-serine <=> 3-Phosphonooxypyruvate. O-Phospho-L-serine + 2-Oxoglutarate <=> 3-Phosphonooxypyruvate + L-Glutamate (R04173, EC 2.6.1.52). Catalysed by phosphoserine aminotransferase: serC (QP022_00700).
  3-Phosphonooxypyruvate <=> 3-Phospho-D-glycerate. 3-Phospho-D-glycerate + NAD+ <=> 3-Phosphonooxypyruvate + NADH + H+ (R01513, EC 1.1.1.95). Catalysed by D-3-phosphoglycerate dehydrogenase / 2-oxoglutarate reductase: QP022_00695.
  O-Phospho-L-serine => L-Cysteine. O-Phospho-L-serine + Hydrogen sulfide <=> L-Cysteine + Orthophosphate (R07274, EC 2.5.1.47). Catalysed by cysteine synthase: cysK.
  L-Methionine S-oxide => L-Methionine. L-Methionine + Thioredoxin disulfide + H2O <=> L-Methionine S-oxide + Thioredoxin (R02025, EC 1.8.4.14). Catalysed by L-methionine (R)-S-oxide reductase: QP022_01380.
  (2R)-3-Sulfolactate <=> 3-Sulfopyruvate. (2R)-3-Sulfolactate + NAD+ <=> 3-Sulfopyruvate + NADH + H+ (R07136, EC 1.1.1.37). Catalysed by malate dehydrogenase: QP022_02045.

Modules complete in this genome
  Cysteine biosynthesis, serine => cysteine (M00021)
